# Butanoate metabolism - Klebsiella quasivariicola
KEGG pathway kqv00650
Organism: Klebsiella quasivariicola (Prokaryotes > Bacteria > Enterobacteria > Klebsiella)
The steps and any description are KEGG's general ones. This genome's genes are matched to them by orthology.
Class: Metabolism > Carbohydrate metabolism

GABA (gamma-Aminobutyrate) shunt (module M00027, partly present)
1. L-Glutamate => 4-Aminobutanoate. Reaction R00261. No gene is listed for this step.
2. 4-Aminobutanoate <=> Succinate semialdehyde. 4-Aminobutanoate + 2-Oxoglutarate <=> Succinate semialdehyde + L-Glutamate (R01648, EC 2.6.1.19). Catalysed by 4-aminobutyrate aminotransferase: B8P98_01500; 4-aminobutyrate aminotransferase / (S)-3-amino-2-methylpropionate transaminase / 5-aminovalerate transaminase: B8P98_22320.
3. Succinate semialdehyde => Succinate. Succinate semialdehyde + NAD+ + H2O <=> Succinate + NADH + H+ (R00713, EC 1.2.1.16, 1.2.1.24). Catalysed by succinate-semialdehyde dehydrogenase / glutarate-semialdehyde dehydrogenase: B8P98_22315, B8P98_24270; succinate-semialdehyde dehydrogenase: B8P98_14275. Alternatively: Succinate semialdehyde + NADP+ + H2O <=> Succinate + NADPH + H+ (R00714, EC 1.2.1.16, 1.2.1.79). Catalysed by succinate-semialdehyde dehydrogenase / glutarate-semialdehyde dehydrogenase: B8P98_22315, B8P98_24270; succinate-semialdehyde dehydrogenase: B8P98_14275.

Further reactions
* Acetyl-CoA <=> Acetoacetyl-CoA. 2 Acetyl-CoA <=> CoA + Acetoacetyl-CoA (R00238, EC 2.3.1.9). Catalysed by acetyl-CoA C-acetyltransferase: B8P98_12140, B8P98_04690.
* Acetoacetate <=> (R)-3-Hydroxybutanoate. (R)-3-Hydroxybutanoate + NAD+ <=> Acetoacetate + NADH + H+ (R01361, EC 1.1.1.30). Catalysed by 3-hydroxybutyrate dehydrogenase: B8P98_12125.
* Acetoacetate <=> Acetoacetyl-CoA. Succinyl-CoA + Acetoacetate <=> Succinate + Acetoacetyl-CoA (R00410, EC 2.8.3.5). Catalysed by 3-oxoacid CoA-transferase subunit A: B8P98_12150; 3-oxoacid CoA-transferase subunit B: B8P98_12145.
* Succinate <=> Fumarate. Quinone + Succinate <=> Hydroquinone + Fumarate (R02164, EC 1.3.5.1). Catalysed by succinate dehydrogenase flavoprotein subunit: B8P98_19990; succinate dehydrogenase iron-sulfur subunit: sdhB (B8P98_19985); succinate dehydrogenase cytochrome b subunit: sdhC (B8P98_20000); succinate dehydrogenase membrane anchor subunit: sdhD (B8P98_19995); succinate dehydrogenase flavoprotein subunit: B8P98_25415; succinate dehydrogenase iron-sulfur subunit: B8P98_25420; succinate dehydrogenase subunit C: B8P98_25425; succinate dehydrogenase subunit D: B8P98_25430.
* (R)-Malate <=> Pyruvate. (R)-Malate + NAD+ <=> Pyruvate + CO2 + NADH + H+ (R00215, EC 1.1.1.83). Catalysed by tartrate dehydrogenase/decarboxylase / D-malate dehydrogenase: B8P98_18195, B8P98_16065.
* Pyruvate => Acetyl-CoA. Acetyl-CoA + Formate <=> CoA + Pyruvate (R00212, EC 2.3.1.54). Catalysed by formate C-acetyltransferase: pflB (B8P98_10945), pflB (B8P98_18605).
* Pyruvate => (S)-2-Acetolactate. (S)-2-Acetolactate + CO2 <=> 2 Pyruvate (R00226, EC 2.2.1.6). Catalysed by acetolactate synthase I/II/III large subunit: alsS (B8P98_12110), ilvB (B8P98_00145), B8P98_26985, B8P98_05725, B8P98_23320; acetolactate synthase I/III small subunit: B8P98_00150, B8P98_23315; acetolactate synthase II small subunit: B8P98_26980.
* (S)-2-Acetolactate => (R)-Acetoin. (S)-2-Acetolactate <=> (R)-Acetoin + CO2 (R02948, EC 4.1.1.5). Catalysed by acetolactate decarboxylase: budA (B8P98_12115).
* (R)-Acetoin <=> (R,R)-Butane-2,3-diol. (R,R)-Butane-2,3-diol + NAD+ <=> (R)-Acetoin + NADH + H+ (R02946, EC 1.1.1.4). Catalysed by meso-butanediol dehydrogenase / (S,S)-butanediol dehydrogenase / diacetyl reductase: B8P98_12105.
* Diacetyl => (R)-Acetoin. (R)-Acetoin + NAD+ <=> Diacetyl + NADH + H+ (R02855, EC 1.1.1.303). Catalysed by meso-butanediol dehydrogenase / (S,S)-butanediol dehydrogenase / diacetyl reductase: B8P98_12105.
* Diacetyl => (S)-Acetoin. Diacetyl + NADH + H+ <=> (S)-Acetoin + NAD+ (R09078, EC 1.1.1.304). Catalysed by meso-butanediol dehydrogenase / (S,S)-butanediol dehydrogenase / diacetyl reductase: B8P98_12105.
* (S)-Acetoin <=> (S,S)-Butane-2,3-diol. (S,S)-Butane-2,3-diol + NAD+ <=> (S)-Acetoin + NADH + H+ (R03707, EC 1.1.1.76). Catalysed by meso-butanediol dehydrogenase / (S,S)-butanediol dehydrogenase / diacetyl reductase: B8P98_12105.
* Pyruvate => Acetyl-CoA. 2 Reduced ferredoxin + Acetyl-CoA + CO2 + 2 H+ <=> 2 Oxidized ferredoxin + Pyruvate + CoA (R01196, EC 1.2.7.1). Catalysed by pyruvate-ferredoxin/flavodoxin oxidoreductase: nifJ (B8P98_09585), nifJ (B8P98_15405).
* Butanal => Butanoyl-CoA. Butanal + CoA + NAD+ <=> Butanoyl-CoA + NADH + H+ (R01172, EC 1.2.1.10). Catalysed by acetaldehyde dehydrogenase / alcohol dehydrogenase: B8P98_11405; acetaldehyde dehydrogenase: B8P98_11810.
* Crotonoyl-CoA <=> (S)-3-Hydroxybutanoyl-CoA. (S)-3-Hydroxybutanoyl-CoA <=> Crotonoyl-CoA + H2O (R03026, EC 4.2.1.17). Catalysed by enoyl-CoA hydratase: B8P98_15245; 3-hydroxyacyl-CoA dehydrogenase / enoyl-CoA hydratase / 3-hydroxybutyryl-CoA epimerase: B8P98_08105; 3-hydroxyacyl-CoA dehydrogenase / enoyl-CoA hydratase / 3-hydroxybutyryl-CoA epimerase / enoyl-CoA isomerase: fadB (B8P98_26540).
* (S)-3-Hydroxybutanoyl-CoA <=> Acetoacetyl-CoA. (S)-3-Hydroxybutanoyl-CoA + NAD+ <=> Acetoacetyl-CoA + NADH + H+ (R01975, EC 1.1.1.35). Catalysed by 3-hydroxyacyl-CoA dehydrogenase / enoyl-CoA hydratase / 3-hydroxybutyryl-CoA epimerase: B8P98_08105; 3-hydroxyacyl-CoA dehydrogenase / enoyl-CoA hydratase / 3-hydroxybutyryl-CoA epimerase / enoyl-CoA isomerase: fadB.
* (S)-3-Hydroxybutanoyl-CoA <=> Acetoacetyl-CoA. (S)-3-Hydroxybutanoyl-CoA + NADP+ <=> Acetoacetyl-CoA + NADPH + H+ (R01976, EC 1.1.1.157). Catalysed by 3-hydroxybutyryl-CoA dehydrogenase: B8P98_15235, B8P98_12135.
* (S)-3-Hydroxybutanoyl-CoA <=> (R)-3-Hydroxybutanoyl-CoA (R03276, EC 5.1.2.3). Catalysed by 3-hydroxyacyl-CoA dehydrogenase / enoyl-CoA hydratase / 3-hydroxybutyryl-CoA epimerase: B8P98_08105; 3-hydroxyacyl-CoA dehydrogenase / enoyl-CoA hydratase / 3-hydroxybutyryl-CoA epimerase / enoyl-CoA isomerase: fadB.
* Glutaconyl-1-CoA => Crotonoyl-CoA. Glutaconyl-1-CoA <=> Crotonoyl-CoA + CO2 (R03028, EC 1.3.8.6, 7.2.4.5). Catalysed by carboxybiotin decarboxylase: B8P98_02510, B8P98_02670, B8P98_23645, B8P98_25025.
* meso-2,3-Butanediol <=> (R)-Acetoin. meso-2,3-Butanediol + NAD+ <=> (R)-Acetoin + NADH + H+ (R10505, EC 1.1.1.-). Catalysed by meso-butanediol dehydrogenase / (S,S)-butanediol dehydrogenase / diacetyl reductase: B8P98_12105.

Compounds on the reference map, across all species
Pyruvate; Acetyl-CoA; L-Glutamate; 2-Oxoglutarate; Succinate; Succinyl-CoA; Fumarate; Methanol; Butanoyl-CoA; Acetoacetate; Acetone; Succinate semialdehyde; Butanoic acid; Acetoacetyl-CoA; 4-Aminobutanoate; (S)-3-Hydroxy-3-methylglutaryl-CoA; (R)-Malate; Diacetyl; (R)-Acetoin; Crotonoyl-CoA; 4-Hydroxybutanoic acid; (R)-3-Hydroxybutanoate; (S)-3-Hydroxybutanoyl-CoA; Maleic acid; Butanal; (S)-Acetoin; Propan-2-ol; Vinylacetyl-CoA; Glutaconyl-1-CoA; Butanoylphosphate; 2-Hydroxyglutarate; (R,R)-Butane-2,3-diol; (S,S)-Butane-2,3-diol; 2-Hydroxyglutaryl-CoA; (R)-3-Hydroxybutanoyl-CoA; (R)-3-((R)-3-Hydroxybutanoyloxy)butanoate; (S)-2-Acetolactate; 1-Butanol; Poly-beta-hydroxybutyrate; 3-Butynoate; 3-Butyn-1-al; 3-Butyn-1-ol; 4-Hydroxybutyryl-CoA; Methyl acetate; meso-2,3-Butanediol; Propane; Butane

Related pathways
* Glycolysis / Gluconeogenesis; Citrate cycle (TCA cycle); Alanine, aspartate and glutamate metabolism; Arginine and proline metabolism; Pyruvate metabolism; Vitamin B6 metabolism
